Cell cycle organisation > mitosis and meiosis > sister chromatid separation
Phyllostachys edulis, MapMan bin assignment (PLAZA 5.0)

Identifier: 13.3.4
Parent bin: Cell cycle organisation > mitosis and meiosis
Child terms with annotated genes: Cell cycle organisation > mitosis and meiosis > sister chromatid separation > cohesin regulator complex (8); Cell cycle organisation > mitosis and meiosis > sister chromatid separation > cohesin loading (8); Cell cycle organisation > mitosis and meiosis > sister chromatid separation > cohesin establishment (13); Cell cycle organisation > mitosis and meiosis > sister chromatid separation > cohesin dissociation (7); Cell cycle organisation > mitosis and meiosis > sister chromatid separation > spindle assembly checkpoint machinery (20); Cell cycle organisation > mitosis and meiosis > sister chromatid separation > meiosis II spindle orientation (7)

Cell cycle organisation > mitosis and meiosis > sister chromatid separation > cohesin regulator complex (8):
- PH02Gene06356
- PH02Gene11342
- PH02Gene23435
- PH02Gene23898
- PH02Gene29823
- PH02Gene31169
- PH02Gene46614
- PH02Gene48055

Cell cycle organisation > mitosis and meiosis > sister chromatid separation > cohesin loading (8):
PH02Gene02890 PH02Gene18079 PH02Gene11514 PH02Gene44992 PH02Gene39191 PH02Gene32333 PH02Gene39196 PH02Gene23935

Cell cycle organisation > mitosis and meiosis > sister chromatid separation > cohesin establishment (13):
- PH02Gene06646
- PH02Gene06662
- PH02Gene14850
- PH02Gene20156
- PH02Gene22315
- PH02Gene24445
- PH02Gene24454
- PH02Gene25615
- PH02Gene25785
- PH02Gene31305
- PH02Gene32159
- PH02Gene35987
- PH02Gene42038

Cell cycle organisation > mitosis and meiosis > sister chromatid separation > cohesin dissociation (7):
- PH02Gene09535
- PH02Gene19959
- PH02Gene21374
- PH02Gene02499
- PH02Gene18322
- PH02Gene44808
- PH02Gene18276

Cell cycle organisation > mitosis and meiosis > sister chromatid separation > spindle assembly checkpoint machinery (20):
- PH02Gene00578
- PH02Gene03239
- PH02Gene07847
- PH02Gene09952
- PH02Gene10297
- PH02Gene11331
- PH02Gene12768
- PH02Gene12854
- PH02Gene14478
- PH02Gene15056
- PH02Gene18873
- PH02Gene19520
- PH02Gene21675
- PH02Gene23584
- PH02Gene27023
- PH02Gene27317
- PH02Gene29989
- PH02Gene32398
- PH02Gene34115
- PH02Gene51520

Cell cycle organisation > mitosis and meiosis > sister chromatid separation > meiosis II spindle orientation (7):
- PH02Gene23385
- PH02Gene13455
- PH02Gene34332
- PH02Gene09129
- PH02Gene30128
- PH02Gene51045
- PH02Gene17441
